EMBL GEMs Nitrosospira briensis C 128: Valine, leucine and isoleucine degradation
Organism: Nitrosospira briensis C 128
3 reactions and 2 genes.
The model file names no subsystems; reactions are grouped by the subsystem or pathway that their identifiers have in BiGG, VMH, KEGG or MetaCyc, so a group may be only a fragment of its pathway.

1. 2 Methylprop 2 enoyl CoA  2 Methylbut 2 enoyl CoA (ECOAH9ir), EC 4.2.1.17
   H2O + Trans-2-Methylbut-2-enoyl-CoA ⇌ (S)-3-Hydroxy-2-methylbutyryl-CoA  (cytosol)

2. 3 hydroxyacyl CoA dehydrogenase  2 Methylacetoacetyl CoA (HACD9), EC 1.1.1.35
   NAD+ + (S)-3-Hydroxy-2-methylbutyryl-CoA ⇌ H+ + NADH + 2-Methyl-3-acetoacetyl-CoA  (cytosol)
   Genes: WP_025041462.1

3. 2-Methylacetyl-CoA thiolase (MACCOAT), EC 2.3.1.9
   CoA + 2-Methyl-3-acetoacetyl-CoA → Acetyl-CoA + Propanoyl-CoA  (cytosol)
   Genes: WP_025041463.1

Genes: WP_025041462.1, WP_025041463.1